S-adenosyl-L-methionine biosynthesis in Breoghania corrubedonensis

Class: Amino-acid biosynthesis. Proteins placed by automatic annotation (unreviewed entries).

Sub-pathway: S-adenosyl-L-methionine from L-methionine
Step 1 of 1: methionine adenosyltransferase (EC 2.5.1.6). Genes: metK (C8N35_11740, A0A2T5UNZ6), metK (C8N35_10829, A0A2T5V5G9), metK (C8N35_1011059, A0A2T5VGX8)
  L-methionine + ATP + H2O = S-adenosyl-L-methionine + phosphate + diphosphate [RHEA:21080]
